A KEGG organism pathway
Organism: Rhizobium indicum (Prokaryotes > Bacteria > Alphaproteobacteria > Rhizobium)
The steps and any description are KEGG's general ones. This genome's genes are matched to them by orthology.

Reaction sequence 1
(1) Acetyl-[acyl-carrier protein] + Malonyl-[acyl-carrier protein] => Acetoacetyl-[acp]. Acetyl-[acyl-carrier protein] + Malonyl-[acyl-carrier protein] <=> Acetoacetyl-[acp] + CO2 + Acyl-carrier protein (R04355, EC 2.3.1.179, 2.3.1.41). Catalysed by 3-oxoacyl-[acyl-carrier-protein] synthase I: fabB (FFM53_012710); 3-oxoacyl-[acyl-carrier-protein] synthase II: fabF (FFM53_001545), fabF (FFM53_005205), FFM53_023930, FFM53_023935.
(2) Acetoacetyl-[acp] <=> (3R)-3-Hydroxybutanoyl-[acyl-carrier protein]. (3R)-3-Hydroxybutanoyl-[acyl-carrier protein] + NADP+ <=> Acetoacetyl-[acp] + NADPH + H+ (R04533, EC 1.1.1.100). Catalysed by 3-oxoacyl-[acyl-carrier protein] reductase: fabG (FFM53_005215), FFM53_005755, FFM53_007385, FFM53_010820, FFM53_015025, FFM53_017070, FFM53_017745, FFM53_018115, FFM53_025870, FFM53_027475, FFM53_028255, FFM53_028260, FFM53_029685, FFM53_031765, FFM53_034090.
(3) (3R)-3-Hydroxybutanoyl-[acyl-carrier protein] <=> But-2-enoyl-[acyl-carrier protein]. (3R)-3-Hydroxybutanoyl-[acyl-carrier protein] <=> But-2-enoyl-[acyl-carrier protein] + H2O (R04428, EC 4.2.1.59). Catalysed by 3-hydroxyacyl-[acyl-carrier protein] dehydratase / trans-2-decenoyl-[acyl-carrier protein] isomerase: fabA (FFM53_012715); 3-hydroxyacyl-[acyl-carrier-protein] dehydratase: fabZ (FFM53_002360), FFM53_006145, FFM53_023925.
(4) But-2-enoyl-[acyl-carrier protein] <=> Butyryl-[acp]. Butyryl-[acp] + NAD+ <=> But-2-enoyl-[acyl-carrier protein] + NADH + H+ (R04429, EC 1.3.1.9). Catalysed by enoyl-[acyl-carrier protein] reductase I: fabI (FFM53_008165), fabI (FFM53_012705). Alternatively: Butyryl-[acp] + NADP+ <=> But-2-enoyl-[acyl-carrier protein] + NADPH + H+ (R04430, EC 1.3.1.10). Catalysed by enoyl-[acyl-carrier protein] reductase I: fabI.
(5) Butyryl-[acp] + Malonyl-[acyl-carrier protein] => 3-Oxohexanoyl-[acp]. Butyryl-[acp] + Malonyl-[acyl-carrier protein] <=> 3-Oxohexanoyl-[acp] + CO2 + Acyl-carrier protein (R04952, EC 2.3.1.179, 2.3.1.41). Catalysed by 3-oxoacyl-[acyl-carrier-protein] synthase I: fabB; 3-oxoacyl-[acyl-carrier-protein] synthase II: fabF, FFM53_023930, FFM53_023935.
(6) 3-Oxohexanoyl-[acp] <=> (3R)-3-Hydroxyhexanoyl-[acyl-carrier protein]. (3R)-3-Hydroxyhexanoyl-[acyl-carrier protein] + NADP+ <=> 3-Oxohexanoyl-[acp] + NADPH + H+ (R04953, EC 1.1.1.100). Catalysed by 3-oxoacyl-[acyl-carrier protein] reductase: fabG, FFM53_005755, FFM53_007385, FFM53_010820, FFM53_015025, FFM53_017070, FFM53_017745, FFM53_018115, FFM53_025870, FFM53_027475, FFM53_028255, FFM53_028260, FFM53_029685, FFM53_031765, FFM53_034090.
(7) (3R)-3-Hydroxyhexanoyl-[acyl-carrier protein] <=> trans-Hex-2-enoyl-[acp]. (3R)-3-Hydroxyhexanoyl-[acyl-carrier protein] <=> trans-Hex-2-enoyl-[acp] + H2O (R04954, EC 4.2.1.59). Catalysed by 3-hydroxyacyl-[acyl-carrier protein] dehydratase / trans-2-decenoyl-[acyl-carrier protein] isomerase: fabA; 3-hydroxyacyl-[acyl-carrier-protein] dehydratase: fabZ, FFM53_006145, FFM53_023925.
(8) trans-Hex-2-enoyl-[acp] <=> Hexanoyl-[acp]. Hexanoyl-[acp] + NAD+ <=> trans-Hex-2-enoyl-[acp] + NADH + H+ (R04955, EC 1.3.1.9). Catalysed by enoyl-[acyl-carrier protein] reductase I: fabI. Alternatively: Hexanoyl-[acp] + NADP+ <=> trans-Hex-2-enoyl-[acp] + NADPH + H+ (R04956, EC 1.3.1.10). Catalysed by enoyl-[acyl-carrier protein] reductase I: fabI.
(9) Hexanoyl-[acp] + Malonyl-[acyl-carrier protein] => 3-Oxooctanoyl-[acp]. Hexanoyl-[acp] + Malonyl-[acyl-carrier protein] <=> 3-Oxooctanoyl-[acp] + CO2 + Acyl-carrier protein (R04957, EC 2.3.1.179, 2.3.1.41). Catalysed by 3-oxoacyl-[acyl-carrier-protein] synthase I: fabB; 3-oxoacyl-[acyl-carrier-protein] synthase II: fabF, FFM53_023930, FFM53_023935.
(10) 3-Oxooctanoyl-[acp] <=> (3R)-3-Hydroxyoctanoyl-[acyl-carrier protein]. (3R)-3-Hydroxyoctanoyl-[acyl-carrier protein] + NADP+ <=> 3-Oxooctanoyl-[acp] + NADPH + H+ (R04536, EC 1.1.1.100). Catalysed by 3-oxoacyl-[acyl-carrier protein] reductase: fabG, FFM53_005755, FFM53_007385, FFM53_010820, FFM53_015025, FFM53_017070, FFM53_017745, FFM53_018115, FFM53_025870, FFM53_027475, FFM53_028255, FFM53_028260, FFM53_029685, FFM53_031765, FFM53_034090.
(11) (3R)-3-Hydroxyoctanoyl-[acyl-carrier protein] <=> trans-Oct-2-enoyl-[acp]. (3R)-3-Hydroxyoctanoyl-[acyl-carrier protein] <=> trans-Oct-2-enoyl-[acp] + H2O (R04537, EC 4.2.1.59). Catalysed by 3-hydroxyacyl-[acyl-carrier protein] dehydratase / trans-2-decenoyl-[acyl-carrier protein] isomerase: fabA; 3-hydroxyacyl-[acyl-carrier-protein] dehydratase: fabZ, FFM53_006145, FFM53_023925.
(12) trans-Oct-2-enoyl-[acp] <=> Octanoyl-[acp]. Octanoyl-[acp] + NAD+ <=> trans-Oct-2-enoyl-[acp] + NADH + H+ (R04958, EC 1.3.1.9). Catalysed by enoyl-[acyl-carrier protein] reductase I: fabI. Alternatively: Octanoyl-[acp] + NADP+ <=> trans-Oct-2-enoyl-[acp] + NADPH + H+ (R04959, EC 1.3.1.10). Catalysed by enoyl-[acyl-carrier protein] reductase I: fabI.
(13) Octanoyl-[acp] + Malonyl-[acyl-carrier protein] => 3-Oxodecanoyl-[acp]. Octanoyl-[acp] + Malonyl-[acyl-carrier protein] <=> 3-Oxodecanoyl-[acp] + CO2 + Acyl-carrier protein (R04960, EC 2.3.1.179, 2.3.1.41). Catalysed by 3-oxoacyl-[acyl-carrier-protein] synthase I: fabB; 3-oxoacyl-[acyl-carrier-protein] synthase II: fabF, FFM53_023930, FFM53_023935.
(14) 3-Oxodecanoyl-[acp] <=> (3R)-3-Hydroxydecanoyl-[acyl-carrier protein]. (3R)-3-Hydroxydecanoyl-[acyl-carrier protein] + NADP+ <=> 3-Oxodecanoyl-[acp] + NADPH (R04534, EC 1.1.1.100). Catalysed by 3-oxoacyl-[acyl-carrier protein] reductase: fabG, FFM53_005755, FFM53_007385, FFM53_010820, FFM53_015025, FFM53_017070, FFM53_017745, FFM53_018115, FFM53_025870, FFM53_027475, FFM53_028255, FFM53_028260, FFM53_029685, FFM53_031765, FFM53_034090.
(15) (3R)-3-Hydroxydecanoyl-[acyl-carrier protein] <=> trans-Dec-2-enoyl-[acp]. (3R)-3-Hydroxydecanoyl-[acyl-carrier protein] <=> trans-Dec-2-enoyl-[acp] + H2O (R04535, EC 4.2.1.59). Catalysed by 3-hydroxyacyl-[acyl-carrier protein] dehydratase / trans-2-decenoyl-[acyl-carrier protein] isomerase: fabA; 3-hydroxyacyl-[acyl-carrier-protein] dehydratase: fabZ, FFM53_006145, FFM53_023925.
(16) trans-Dec-2-enoyl-[acp] <=> Decanoyl-[acp]. Decanoyl-[acp] + NAD+ <=> trans-Dec-2-enoyl-[acp] + NADH + H+ (R04961, EC 1.3.1.9). Catalysed by enoyl-[acyl-carrier protein] reductase I: fabI. Alternatively: Decanoyl-[acp] + NADP+ <=> trans-Dec-2-enoyl-[acp] + NADPH + H+ (R04962, EC 1.3.1.10). Catalysed by enoyl-[acyl-carrier protein] reductase I: fabI.
(17) Decanoyl-[acp] + Malonyl-[acyl-carrier protein] => 3-Oxododecanoyl-[acp]. Decanoyl-[acp] + Malonyl-[acyl-carrier protein] <=> 3-Oxododecanoyl-[acp] + CO2 + Acyl-carrier protein (R04963, EC 2.3.1.179, 2.3.1.41). Catalysed by 3-oxoacyl-[acyl-carrier-protein] synthase I: fabB; 3-oxoacyl-[acyl-carrier-protein] synthase II: fabF, FFM53_023930, FFM53_023935.
(18) 3-Oxododecanoyl-[acp] <=> (3R)-3-Hydroxydodecanoyl-[acyl-carrier protein]. (3R)-3-Hydroxydodecanoyl-[acyl-carrier protein] + NADP+ <=> 3-Oxododecanoyl-[acp] + NADPH + H+ (R04964, EC 1.1.1.100). Catalysed by 3-oxoacyl-[acyl-carrier protein] reductase: fabG, FFM53_005755, FFM53_007385, FFM53_010820, FFM53_015025, FFM53_017070, FFM53_017745, FFM53_018115, FFM53_025870, FFM53_027475, FFM53_028255, FFM53_028260, FFM53_029685, FFM53_031765, FFM53_034090.
(19) (3R)-3-Hydroxydodecanoyl-[acyl-carrier protein] <=> trans-Dodec-2-enoyl-[acp]. (3R)-3-Hydroxydodecanoyl-[acyl-carrier protein] <=> trans-Dodec-2-enoyl-[acp] + H2O (R04965, EC 4.2.1.59). Catalysed by 3-hydroxyacyl-[acyl-carrier protein] dehydratase / trans-2-decenoyl-[acyl-carrier protein] isomerase: fabA; 3-hydroxyacyl-[acyl-carrier-protein] dehydratase: fabZ, FFM53_006145, FFM53_023925.
(20) trans-Dodec-2-enoyl-[acp] <=> Dodecanoyl-[acyl-carrier protein]. Dodecanoyl-[acyl-carrier protein] + NAD+ <=> trans-Dodec-2-enoyl-[acp] + NADH + H+ (R04724, EC 1.3.1.9). Catalysed by enoyl-[acyl-carrier protein] reductase I: fabI. Alternatively: Dodecanoyl-[acyl-carrier protein] + NADP+ <=> trans-Dodec-2-enoyl-[acp] + NADPH + H+ (R04725, EC 1.3.1.10). Catalysed by enoyl-[acyl-carrier protein] reductase I: fabI.
(21) Dodecanoyl-[acyl-carrier protein] + Malonyl-[acyl-carrier protein] => 3-Oxotetradecanoyl-[acp]. Dodecanoyl-[acyl-carrier protein] + Malonyl-[acyl-carrier protein] <=> 3-Oxotetradecanoyl-[acp] + CO2 + Acyl-carrier protein (R04726, EC 2.3.1.179, 2.3.1.41). Catalysed by 3-oxoacyl-[acyl-carrier-protein] synthase I: fabB; 3-oxoacyl-[acyl-carrier-protein] synthase II: fabF, FFM53_023930, FFM53_023935.
(22) 3-Oxotetradecanoyl-[acp] <=> (3R)-3-Hydroxytetradecanoyl-[acyl-carrier protein]. (3R)-3-Hydroxytetradecanoyl-[acyl-carrier protein] + NADP+ <=> 3-Oxotetradecanoyl-[acp] + NADPH + H+ (R04566, EC 1.1.1.100). Catalysed by 3-oxoacyl-[acyl-carrier protein] reductase: fabG, FFM53_005755, FFM53_007385, FFM53_010820, FFM53_015025, FFM53_017070, FFM53_017745, FFM53_018115, FFM53_025870, FFM53_027475, FFM53_028255, FFM53_028260, FFM53_029685, FFM53_031765, FFM53_034090.
(23) (3R)-3-Hydroxytetradecanoyl-[acyl-carrier protein] <=> trans-Tetradec-2-enoyl-[acp]. (3R)-3-Hydroxytetradecanoyl-[acyl-carrier protein] <=> trans-Tetradec-2-enoyl-[acp] + H2O (R04568, EC 4.2.1.59). Catalysed by 3-hydroxyacyl-[acyl-carrier protein] dehydratase / trans-2-decenoyl-[acyl-carrier protein] isomerase: fabA; 3-hydroxyacyl-[acyl-carrier-protein] dehydratase: fabZ, FFM53_006145, FFM53_023925.
(24) trans-Tetradec-2-enoyl-[acp] <=> Tetradecanoyl-[acp]. Tetradecanoyl-[acp] + NAD+ <=> trans-Tetradec-2-enoyl-[acp] + NADH + H+ (R04966, EC 1.3.1.9). Catalysed by enoyl-[acyl-carrier protein] reductase I: fabI. Alternatively: Tetradecanoyl-[acp] + NADP+ <=> trans-Tetradec-2-enoyl-[acp] + NADPH + H+ (R04967, EC 1.3.1.10). Catalysed by enoyl-[acyl-carrier protein] reductase I: fabI.
(25) Tetradecanoyl-[acp] + Malonyl-[acyl-carrier protein] => 3-Oxohexadecanoyl-[acp]. Tetradecanoyl-[acp] + Malonyl-[acyl-carrier protein] <=> 3-Oxohexadecanoyl-[acp] + CO2 + Acyl-carrier protein (R04968, EC 2.3.1.179, 2.3.1.41). Catalysed by 3-oxoacyl-[acyl-carrier-protein] synthase I: fabB; 3-oxoacyl-[acyl-carrier-protein] synthase II: fabF, FFM53_023930, FFM53_023935.
(26) 3-Oxohexadecanoyl-[acp] <=> (3R)-3-Hydroxypalmitoyl-[acyl-carrier protein]. (3R)-3-Hydroxypalmitoyl-[acyl-carrier protein] + NADP+ <=> 3-Oxohexadecanoyl-[acp] + NADPH + H+ (R04543, EC 1.1.1.100). Catalysed by 3-oxoacyl-[acyl-carrier protein] reductase: fabG, FFM53_005755, FFM53_007385, FFM53_010820, FFM53_015025, FFM53_017070, FFM53_017745, FFM53_018115, FFM53_025870, FFM53_027475, FFM53_028255, FFM53_028260, FFM53_029685, FFM53_031765, FFM53_034090.
(27) (3R)-3-Hydroxypalmitoyl-[acyl-carrier protein] <=> trans-Hexadec-2-enoyl-[acp]. (3R)-3-Hydroxypalmitoyl-[acyl-carrier protein] <=> trans-Hexadec-2-enoyl-[acp] + H2O (R04544, EC 4.2.1.59). Catalysed by 3-hydroxyacyl-[acyl-carrier protein] dehydratase / trans-2-decenoyl-[acyl-carrier protein] isomerase: fabA; 3-hydroxyacyl-[acyl-carrier-protein] dehydratase: fabZ, FFM53_006145, FFM53_023925.
(28) trans-Hexadec-2-enoyl-[acp] <=> Hexadecanoyl-[acp]. Hexadecanoyl-[acp] + NAD+ <=> trans-Hexadec-2-enoyl-[acp] + NADH + H+ (R04969, EC 1.3.1.9). Catalysed by enoyl-[acyl-carrier protein] reductase I: fabI. Alternatively: Hexadecanoyl-[acp] + NADP+ <=> trans-Hexadec-2-enoyl-[acp] + NADPH + H+ (R04970, EC 1.3.1.10). Catalysed by enoyl-[acyl-carrier protein] reductase I: fabI.

Reaction sequence 2 (genes listed for only part of it)
(1) Acetyl-CoA <=> Malonyl-CoA. ATP + Acetyl-CoA + HCO3- <=> ADP + Orthophosphate + Malonyl-CoA (R00742, EC 6.4.1.2). Catalysed by acetyl-CoA carboxylase, biotin carboxylase subunit: accC (FFM53_002730), FFM53_028295, accC (FFM53_036150); acetyl-CoA carboxylase carboxyl transferase subunit alpha: FFM53_015265; acetyl-CoA carboxylase carboxyl transferase subunit beta: FFM53_013210; acetyl-CoA carboxylase biotin carboxyl carrier protein: FFM53_002725, FFM53_028300, FFM53_036155.
(2) Malonyl-CoA => Malonyl-[acyl-carrier protein]. Malonyl-CoA + Acyl-carrier protein <=> CoA + Malonyl-[acyl-carrier protein] (R01626, EC 2.3.1.39). Catalysed by [acyl-carrier-protein] S-malonyltransferase: fabD (FFM53_005220).
(3) From the substrate of step 1: Acetyl-CoA => Acetyl-[acyl-carrier protein]. Reaction R01624. No gene is listed for this step.
(4) Acetyl-[acyl-carrier protein] + Malonyl-[acyl-carrier protein] => Acetoacetyl-[acp]. Reaction R04355 (fabB, fabF, FFM53_023930, FFM53_023935), as in step 1 of reaction sequence 1.
Alternative to steps 3-4: Acetyl-CoA + Malonyl-[acyl-carrier protein] => Acetoacetyl-[acp]. Acetyl-CoA + Malonyl-[acyl-carrier protein] <=> Acetoacetyl-[acp] + CoA + CO2 (R10707, EC 2.3.1.180). Catalysed by 3-oxoacyl-[acyl-carrier-protein] synthase III: FFM53_004800.

Further reactions
Hexadecanoic acid => Palmitoyl-CoA. ATP + Hexadecanoic acid + CoA <=> AMP + Palmitoyl-CoA + Diphosphate (R01280, EC 6.2.1.3). Catalysed by long-chain-fatty-acid---CoA ligase: FFM53_010690.
Acyl-[acyl-carrier protein] + Malonyl-[acyl-carrier protein] => 3-Oxoacyl-[acyl-carrier protein]. Acyl-[acyl-carrier protein] + Malonyl-[acyl-carrier protein] <=> 3-Oxoacyl-[acyl-carrier protein] + CO2 + Acyl-carrier protein (R02768, EC 2.3.1.179, 2.3.1.41). Catalysed by 3-oxoacyl-[acyl-carrier-protein] synthase I: fabB; 3-oxoacyl-[acyl-carrier-protein] synthase II: fabF, FFM53_023930, FFM53_023935.
3-Oxoacyl-[acyl-carrier protein] <=> (3R)-3-Hydroxyacyl-[acyl-carrier protein]. (3R)-3-Hydroxyacyl-[acyl-carrier protein] + NADP+ <=> 3-Oxoacyl-[acyl-carrier protein] + NADPH + H+ (R02767, EC 1.1.1.100). Catalysed by 3-oxoacyl-[acyl-carrier protein] reductase: fabG, FFM53_005755, FFM53_007385, FFM53_010820, FFM53_015025, FFM53_017070, FFM53_017745, FFM53_018115, FFM53_025870, FFM53_027475, FFM53_028255, FFM53_028260, FFM53_029685, FFM53_031765, FFM53_034090.
(3R)-3-Hydroxyacyl-[acyl-carrier protein] <=> trans-2,3-Dehydroacyl-[acyl-carrier protein]. (3R)-3-Hydroxyacyl-[acyl-carrier protein] <=> trans-2,3-Dehydroacyl-[acyl-carrier protein] + H2O (R10208, EC 4.2.1.59). Catalysed by 3-hydroxyacyl-[acyl-carrier protein] dehydratase / trans-2-decenoyl-[acyl-carrier protein] isomerase: fabA; 3-hydroxyacyl-[acyl-carrier-protein] dehydratase: fabZ, FFM53_006145, FFM53_023925.
trans-2,3-Dehydroacyl-[acyl-carrier protein] <=> Acyl-[acyl-carrier protein]. Acyl-[acyl-carrier protein] + NAD+ <=> trans-2,3-Dehydroacyl-[acyl-carrier protein] + NADH + H+ (R01403, EC 1.3.1.9). Catalysed by enoyl-[acyl-carrier protein] reductase I: fabI.
trans-2,3-Dehydroacyl-[acyl-carrier protein] <=> Acyl-[acyl-carrier protein]. Acyl-[acyl-carrier protein] + NADP+ <=> trans-2,3-Dehydroacyl-[acyl-carrier protein] + NADPH + H+ (R01404, EC 1.3.1.10). Catalysed by enoyl-[acyl-carrier protein] reductase I: fabI.
Hexadecanoyl-[acp] + Malonyl-[acyl-carrier protein] => 3-Oxostearoyl-[acp]. Hexadecanoyl-[acp] + Malonyl-[acyl-carrier protein] <=> 3-Oxostearoyl-[acp] + Acyl-carrier protein + CO2 (R07762, EC 2.3.1.179, 2.3.1.41). Catalysed by 3-oxoacyl-[acyl-carrier-protein] synthase I: fabB; 3-oxoacyl-[acyl-carrier-protein] synthase II: fabF, FFM53_023930, FFM53_023935.
3-Oxostearoyl-[acp] <=> (3R)-3-Hydroxyoctadecanoyl-[acyl-carrier protein]. 3-Oxostearoyl-[acp] + NADPH + H+ <=> (3R)-3-Hydroxyoctadecanoyl-[acyl-carrier protein] + NADP+ (R07763, EC 1.1.1.100). Catalysed by 3-oxoacyl-[acyl-carrier protein] reductase: fabG, FFM53_005755, FFM53_007385, FFM53_010820, FFM53_015025, FFM53_017070, FFM53_017745, FFM53_018115, FFM53_025870, FFM53_027475, FFM53_028255, FFM53_028260, FFM53_029685, FFM53_031765, FFM53_034090.
(3R)-3-Hydroxyoctadecanoyl-[acyl-carrier protein] <=> (2E)-Octadecenoyl-[acp]. (3R)-3-Hydroxyoctadecanoyl-[acyl-carrier protein] <=> (2E)-Octadecenoyl-[acp] + H2O (R07764, EC 2.3.1.-, 4.2.1.-). Catalysed by 3-hydroxyacyl-[acyl-carrier-protein] dehydratase: fabZ, FFM53_006145, FFM53_023925.
(2E)-Octadecenoyl-[acp] <=> Octadecanoyl-[acyl-carrier protein]. (2E)-Octadecenoyl-[acp] + NADH + H+ <=> Octadecanoyl-[acyl-carrier protein] + NAD+ (R07765, EC 1.3.1.9). Catalysed by enoyl-[acyl-carrier protein] reductase I: fabI.
trans-Dec-2-enoyl-[acp] <=> cis-Dec-3-enoyl-[acp] (R07639, EC 5.3.3.14). Catalysed by 3-hydroxyacyl-[acyl-carrier protein] dehydratase / trans-2-decenoyl-[acyl-carrier protein] isomerase: fabA.
Long-chain fatty acid => Long-chain acyl-CoA. ATP + Long-chain fatty acid + CoA <=> AMP + Diphosphate + Long-chain acyl-CoA (R00390, EC 6.2.1.3). Catalysed by long-chain-fatty-acid---CoA ligase: FFM53_010690.

Other genes on the map
FFM53_005210: acyl carrier protein [K02078]

Compounds on the reference map, across all species
Acetyl-CoA; Malonyl-CoA; Palmitoyl-CoA; Acyl-[acyl-carrier protein]; Acyl-carrier protein; Hexadecanoic acid; Malonate; Long-chain fatty acid; 3-Oxoacyl-[acyl-carrier protein]; trans-2,3-Dehydroacyl-[acyl-carrier protein]; (9Z)-Octadecenoic acid; Oleoyl-[acyl-carrier protein]; Malonyl-[acyl-carrier protein]; (3R)-3-Hydroxyacyl-[acyl-carrier protein]; Octadecanoic acid; Decanoic acid; Dodecanoic acid; Long-chain acyl-CoA; Acetyl-[acyl-carrier protein]; Octadecanoyl-[acyl-carrier protein]; cis-Dec-3-enoyl-[acp]; But-2-enoyl-[acyl-carrier protein]; (3R)-3-Hydroxybutanoyl-[acyl-carrier protein]; (3R)-3-Hydroxydecanoyl-[acyl-carrier protein]; (3R)-3-Hydroxyoctanoyl-[acyl-carrier protein]; (3R)-3-Hydroxypalmitoyl-[acyl-carrier protein]; (3R)-3-Hydroxytetradecanoyl-[acyl-carrier protein]; Dodecanoyl-[acyl-carrier protein]; Acetoacetyl-[acp]; Butyryl-[acp]; 3-Oxohexanoyl-[acp]; (3R)-3-Hydroxyhexanoyl-[acyl-carrier protein]; trans-Hex-2-enoyl-[acp]; Hexanoyl-[acp]; 3-Oxooctanoyl-[acp]; trans-Oct-2-enoyl-[acp]; Octanoyl-[acp]; 3-Oxodecanoyl-[acp]; trans-Dec-2-enoyl-[acp]; Decanoyl-[acp]; 3-Oxododecanoyl-[acp]; (3R)-3-Hydroxydodecanoyl-[acyl-carrier protein]; trans-Dodec-2-enoyl-[acp]; 3-Oxotetradecanoyl-[acp]; trans-Tetradec-2-enoyl-[acp]; Tetradecanoyl-[acp]; 3-Oxohexadecanoyl-[acp]; trans-Hexadec-2-enoyl-[acp]; Hexadecanoyl-[acp]; Octanoic acid; Tetradecanoic acid; (9Z)-Hexadecenoic acid; 3-Oxostearoyl-[acp]; (3R)-3-Hydroxyoctadecanoyl-[acyl-carrier protein]; (2E)-Octadecenoyl-[acp]; Hexadecenoyl-[acyl-carrier protein]; Long-chain acyl-[acyl-carrier protein]; n-7 Unsaturated acyl-[acyl-carrier protein]

This pathway is Fatty acid biosynthesis - Rhizobium indicum.
KEGG pathway rii00061
Class: Metabolism > Lipid metabolism

Modules complete in this genome
beta-Oxidation, acyl-CoA synthesis (M00086)
Fatty acid biosynthesis, initiation (M00082)
Fatty acid biosynthesis, elongation (M00083)

Related pathways
Citrate cycle (TCA cycle); Fatty acid degradation; Mycolic acid biosynthesis; beta-Alanine metabolism; Glycerolipid metabolism; Glycerophospholipid metabolism; Pyruvate metabolism; Lipoic acid metabolism
